MapMan bin: Protein modification > phosphorylation > TKL protein kinase superfamily > protein kinase (CrlRLK1)
Species: Lactuca sativa
Database: MapMan bin assignment (PLAZA 5.0)
Identifier: 18.4.1.16
Parent bin: Protein modification > phosphorylation > TKL protein kinase superfamily

Genes assigned to this bin (64):
Lsat_1_v5_gn_7_44480, Lsat_1_v5_gn_4_167321, Lsat_1_v5_gn_4_167081, Lsat_1_v5_gn_7_44721, Lsat_1_v5_gn_4_109081, Lsat_1_v5_gn_2_131260, Lsat_1_v5_gn_8_25860, Lsat_1_v5_gn_2_117520, Lsat_1_v5_gn_7_54781, Lsat_1_v5_gn_5_104901, Lsat_1_v5_gn_4_173121, Lsat_1_v5_gn_5_104861, Lsat_1_v5_gn_4_172801, Lsat_1_v5_gn_4_162500, Lsat_1_v5_gn_2_31000, Lsat_1_v5_gn_8_27081, Lsat_1_v5_gn_5_7061, Lsat_1_v5_gn_3_135201, Lsat_1_v5_gn_4_172281, Lsat_1_v5_gn_9_4720, Lsat_1_v5_gn_7_62560, Lsat_1_v5_gn_4_173140, Lsat_1_v5_gn_7_62620, Lsat_1_v5_gn_8_27320, Lsat_1_v5_gn_4_167221,
Lsat_1_v5_gn_9_89300, Lsat_1_v5_gn_4_162681, Lsat_1_v5_gn_8_27040, Lsat_1_v5_gn_5_159001, Lsat_1_v5_gn_1_56481, Lsat_1_v5_gn_4_162700, Lsat_1_v5_gn_7_44760, Lsat_1_v5_gn_9_95781, Lsat_1_v5_gn_7_64441, Lsat_1_v5_gn_4_167201, Lsat_1_v5_gn_7_62960, Lsat_1_v5_gn_9_95821, Lsat_1_v5_gn_4_162900, Lsat_1_v5_gn_4_167261, Lsat_1_v5_gn_7_44661, Lsat_1_v5_gn_7_66640, Lsat_1_v5_gn_4_162920, Lsat_1_v5_gn_4_162801, Lsat_1_v5_gn_9_66181, Lsat_1_v5_gn_0_16380, Lsat_1_v5_gn_4_162821, Lsat_1_v5_gn_7_62820, Lsat_1_v5_gn_5_80540, Lsat_1_v5_gn_7_63340, Lsat_1_v5_gn_7_62840,
Lsat_1_v5_gn_7_62860, Lsat_1_v5_gn_7_63020, Lsat_1_v5_gn_4_162541, Lsat_1_v5_gn_8_110421, Lsat_1_v5_gn_5_76080, Lsat_1_v5_gn_4_167101, Lsat_1_v5_gn_5_80600, Lsat_1_v5_gn_4_173760, Lsat_1_v5_gn_9_107881, Lsat_1_v5_gn_9_90260, Lsat_1_v5_gn_7_31481, Lsat_1_v5_gn_9_39720, Lsat_1_v5_gn_5_76060, Lsat_1_v5_gn_9_125280
